Malonyl-CoA biosynthesis in Staphylococcus epidermidis RP62A

Class: Lipid metabolism. Proteins placed by automatic annotation (unreviewed entries).

Sub-pathway: malonyl-CoA from acetyl-CoA
Step 1 of 1: biotin carboxylase (EC 6.3.4.14). Genes: accC (SERP1087, Q5HP26)
  N(6)-biotinyl-L-lysyl-[protein] + hydrogencarbonate + ATP = N(6)-carboxybiotinyl-L-lysyl-[protein] + ADP + phosphate + H(+) [RHEA:13501]
